IMP biosynthesis via de novo pathway in Nannochloropsis salina CCMP1776

Class: Purine metabolism. Proteins placed by automatic annotation (unreviewed entries).

Sub-pathway: 5-amino-1-(5-phospho-D-ribosyl)imidazole-4-carboxylate from 5-amino-1-(5-phospho-D-ribosyl)imidazole (carboxylase route)
Step 1 of 1: phosphoribosylaminoimidazole carboxylase (EC 4.1.1.21). Genes: NSK_000882 (A0A4D9D729)
  5-amino-1-(5-phospho-D-ribosyl)imidazole-4-carboxylate + H(+) = 5-amino-1-(5-phospho-beta-D-ribosyl)imidazole + CO2 [RHEA:10792]

Sub-pathway: 5-amino-1-(5-phospho-D-ribosyl)imidazole-4-carboxamide from 5-amino-1-(5-phospho-D-ribosyl)imidazole-4-carboxylate
Step 1 of 2: phosphoribosylaminoimidazolesuccinocarboxamide synthase (EC 6.3.2.6). Genes: NSK_006603 (A0A4D9CWR3)
  5-amino-1-(5-phospho-D-ribosyl)imidazole-4-carboxylate + L-aspartate + ATP = (2S)-2-[5-amino-1-(5-phospho-beta-D-ribosyl)imidazole-4-carboxamido]succinate + ADP + phosphate + 2 H(+) [RHEA:22628]
Step 2 of 2: adenylosuccinate lyase (EC 4.3.2.2). Genes: NSK_006958 (A0A4D9CYW1)
  (2S)-2-[5-amino-1-(5-phospho-beta-D-ribosyl)imidazole-4-carboxamido]succinate = 5-amino-1-(5-phospho-beta-D-ribosyl)imidazole-4-carboxamide + fumarate [RHEA:23920]
  N(6)-(1,2-dicarboxyethyl)-AMP = fumarate + AMP [RHEA:16853]

Sub-pathway: N(1)-(5-phospho-D-ribosyl)glycinamide from 5-phospho-alpha-D-ribose 1-diphosphate
Step 1 of 2: amidophosphoribosyltransferase (EC 2.4.2.14). Genes: NSK_003842 (A0A4D9D0B8)
  5-phospho-beta-D-ribosylamine + L-glutamate + diphosphate = 5-phospho-alpha-D-ribose 1-diphosphate + L-glutamine + H2O [RHEA:14905]

Not placed at a step:
Other members. Genes: NSK_006927 (A0A4D9CS82), NSK_006740 (A0A4D9CX92), NSK_004852 (A0A4D9D528), NSK_001672 (A0A4D9D7F5), NSK_001130 (A0A4D9D7U0), NSK_002025 (A0A4D9D972), NSK_003318 (A0A4D9D9W6), NSK_000141 (A0A4D9DDQ6)
